Aminosugar metabolism in Kurthia massiliensis JC30
Subsystem of AGORA2 Kurthia massiliensis JC30, a genome-scale metabolic model of Kurthia massiliensis JC30, version 2.01. It holds 11 reactions and 10 genes.
Reactions are grouped by the subsystem they have in other AGORA2 strains.

1. N-acetylmannosamine 6-phosphate epimerase, EC 5.1.3.9
   N-acetyl-D-mannosamine 6-phosphate(2-) <=> N-acetyl-D-glucosamine 6-phosphate(2-)  (cytoplasm)
   Genes: g.23348.CDS.639

2. Phosphoacetylglucosamine Mutase, EC 5.4.2.3
   N-acetyl-D-glucosamine 6-phosphate(2-) <=> N-Acetyl-D-glucosamine 1-phosphate  (cytoplasm)
   Genes: g.23348.CDS.319

3. UDP-N-Acetylglucosamine Diphosphorylase, EC 2.7.7.23
   N-Acetyl-D-glucosamine 1-phosphate + H+ + UTP => Diphosphate + UDP-N-acetyl-alpha-D-glucosamine(2-)  (cytoplasm)
   Genes: g.23348.CDS.2915 and g.23348.CDS.2915

4. UDP-N-acetylglucosamine 2-epimerase, EC 5.1.3.14
   UDP-N-acetyl-alpha-D-glucosamine(2-) <=> UDP-N-acetyl-D-mannosamine  (cytoplasm)
   Genes: g.23348.CDS.98

5. beta-1,4-N-acetylmannosaminyltransferase, EC 2.4.1.187
   UDP-N-acetyl-D-mannosamine + Undecaprenyl diphospho N-acetyl-glucosamine <=> N-Acetyl-beta-D-mannosaminyl-1,4-N-acetyl-D- glucosaminyldiphosphoundecaprenol + H+ + UDP  (cytoplasm)
   Genes: g.23348.CDS.672

6. UDP-N-acetyl-D-glucosamine 2-epimerase (Hydrolysis), EC 3.2.1.183, 5.1.3.14, 5.1.3.7
   H2O + UDP-N-acetyl-alpha-D-glucosamine(2-) <=> N-acetyl-D-mannosamine + H+ + UDP  (cytoplasm)
   Genes: g.23348.CDS.98

7. UDP-N-Acetylglucosamine 4-Epimerase, EC 5.1.3.7
   UDP-N-acetyl-alpha-D-glucosamine(2-) <=> UDP-N-acetyl-D-galactosamine(2-)  (cytoplasm)

8. UDP-N-acetylglucosamine 1-carboxyvinyltransferase (EC 2.5.1.7)
   Phosphoenolpyruvate + UDP-N-acetyl-alpha-D-glucosamine(2-) <=> phosphate + UDP-N-acetyl-3-O-(1-carboxyvinyl)-D-glucosamine  (cytoplasm)
   Genes: g.23348.CDS.818 or g.23348.CDS.556

9. N-Acetylglucosamine-6-Phosphate Deacetylase, EC 3.5.1.25
   N-acetyl-D-glucosamine 6-phosphate(2-) + H2O => Acetate + D-Glucosamine 6-phosphate  (cytoplasm)
   Genes: g.23348.CDS.1422

10. Glucosamine-6-Phosphate Deaminase, EC 3.5.99.6
   D-Glucosamine 6-phosphate + H2O => D-Fructose 6-phosphate + Ammonium  (cytoplasm)
   Genes: g.23348.CDS.1738

11. Glutamine-Fructose-6-Phosphate Transaminase, EC 2.6.1.16
   D-Fructose 6-phosphate + L-glutamine => D-Glucosamine 6-phosphate + L-glutamate  (cytoplasm)
   Genes: g.23348.CDS.2600

Genes: g.23348.CDS.319, g.23348.CDS.1422, g.23348.CDS.639, g.23348.CDS.1738, g.23348.CDS.2600, g.23348.CDS.672, g.23348.CDS.98, g.23348.CDS.818, g.23348.CDS.556, g.23348.CDS.2915